Cellular respiration > oxidative phosphorylation > ATP synthase complex > membrane MF0 subcomplex > subunit ATP6
Asparagus officinalis, MapMan bin assignment (PLAZA 5.0)

Identifier: 2.4.6.1.7
Parent bin: Cellular respiration > oxidative phosphorylation > ATP synthase complex > membrane MF0 subcomplex

Genes assigned to this bin (3):
- evm.TU.AsparagusV1_02.166.V1.1
- evm.TU.AsparagusV1_07.248.V1.1
- evm.TU.AsparagusV1_08.3480.V1.1
